Phosphatidylcholine biosynthesis in Monosporascus ibericus

Class: Phospholipid metabolism. Proteins placed by automatic annotation (unreviewed entries).

Member: phosphatidylethanolamine N-methyltransferase (EC 2.1.1.17). Genes: DL764_008574 (A0A4Q4SX58)
  a 1,2-diacyl-sn-glycero-3-phosphoethanolamine + S-adenosyl-L-methionine = a 1,2-diacyl-sn-glycero-3-phospho-N-methylethanolamine + S-adenosyl-L-homocysteine + H(+) [RHEA:11164]
Member: phosphatidyl-N-methylethanolamine N-methyltransferase (EC 2.1.1.71). Genes: DL764_010409 (A0A4Q4SSR4)
  a 1,2-diacyl-sn-glycero-3-phospho-N,N-dimethylethanolamine + S-adenosyl-L-methionine = a 1,2-diacyl-sn-glycero-3-phosphocholine + S-adenosyl-L-homocysteine + H(+) [RHEA:32739]
  a 1,2-diacyl-sn-glycero-3-phospho-N-methylethanolamine + S-adenosyl-L-methionine = a 1,2-diacyl-sn-glycero-3-phospho-N,N-dimethylethanolamine + S-adenosyl-L-homocysteine + H(+) [RHEA:32735]
